Carbohydrate-active enzymes of one genome, by CAZy family (locus or protein name [GenBank protein]).
Glycoside Hydrolases (GH) in 29 proteins; GlycosylTransferases (GT) in 55 proteins; Polysaccharide Lyases (PL) in 1 proteins; Carbohydrate Esterases (CE) in 2 proteins; Carbohydrate-Binding Modules (CBM) in 3 proteins

GH3 (1): AzCIB_2782 [AKU12675.1]
GH5 (1): AzCIB_4213 [AKU14106.1]
GH13 (1): AzCIB_4214 [AKU14107.1]
GH17 (1): AzCIB_2634 [AKU12527.1]
GH17+GT2 (1): AzCIB_2635 [AKU12528.1]
GH23 (7): AzCIB_3353 [AKU13246.1]; AzCIB_3370 [AKU13263.1]; AzCIB_4267 [AKU14160.1]; AzCIB_3073 [AKU12966.1]; AzCIB_0923 [AKU10828.1]; AzCIB_0166 [AKU10071.1]; AzCIB_0538 [AKU10443.1]
GH23+CBM50 (1): AzCIB_2158 [AKU12053.1]
GH33 (1): AzCIB_0589 [AKU10494.1]
GH46 (1): AzCIB_1024 [AKU10929.1]
GH73 (1): AzCIB_0953 [AKU10858.1]
GH102 (1): AzCIB_0564 [AKU10469.1]
GH103 (2): AzCIB_3583 [AKU13476.1]; AzCIB_3069 [AKU12962.1]
GH104 (2): AzCIB_1643 [AKU11544.1]; AzCIB_0147 [AKU10052.1]
GH158 (1): AzCIB_0421 [AKU10326.1]
GH171 (1): AzCIB_4314 [AKU14207.1]
GHnc (4): AzCIB_2569 [AKU12462.1]; AzCIB_4538 [AKU14424.1]; AzCIB_0108 [AKU10013.1]; AzCIB_2828 [AKU12721.1]
GT1 (3): AzCIB_1834 (fragment) [AKU11729.1]; AzCIB_1835 (fragment) [AKU11730.1]; AzCIB_3354 [AKU13247.1]
GT2 (17): AzCIB_1988 [AKU11883.1]; AzCIB_0820 [AKU10725.1]; AzCIB_0591 [AKU10496.1]; AzCIB_0282 [AKU10187.1]; AzCIB_3833 [AKU13726.1]; AzCIB_3667 [AKU13560.1]; AzCIB_0285 (fragment) [AKU10190.1]; AzCIB_0288 [AKU10193.1]; AzCIB_0299 (fragment) [AKU10204.1]; AzCIB_3671 [AKU13564.1]; AzCIB_3672 [AKU13565.1]; AzCIB_0825 [AKU10730.1]; AzCIB_1842 [AKU11737.1]; AzCIB_2333 [AKU12228.1]; AzCIB_3669 [AKU13562.1]; AzCIB_0289 [AKU10194.1]; AzCIB_1914 (fragment) [AKU11809.1]
GT2+GT2 (1): AzCIB_1415 [AKU11317.1]
GT4 (14): AzCIB_0493 [AKU10398.1]; AzCIB_0824 [AKU10729.1]; AzCIB_0508 [AKU10413.1]; AzCIB_3674 [AKU13567.1]; AzCIB_3683 [AKU13576.1]; AzCIB_0291 [AKU10196.1]; AzCIB_3447 [AKU13340.1]; AzCIB_1836 (fragment) [AKU11731.1]; AzCIB_3666 [AKU13559.1]; AzCIB_3824 [AKU13717.1]; AzCIB_3687 [AKU13580.1]; AzCIB_0761 [AKU10666.1]; AzCIB_3685 [AKU13578.1]; AzCIB_3825 (fragment) [AKU13718.1]
GT4+GT4 (1): AzCIB_3836 (fragment) [AKU13729.1]
GT9 (3): AzCIB_0509 [AKU10414.1]; AzCIB_0312 [AKU10217.1]; AzCIB_0510 [AKU10415.1]
GT19 (1): AzCIB_2212 [AKU12107.1]
GT26 (1): AzCIB_0826 [AKU10731.1]
GT28 (3): AzCIB_3786 [AKU13679.1]; AzCIB_4439 [AKU14328.1]; AzCIB_1222 [AKU11127.1]
GT30 (1): AzCIB_3845 [AKU13738.1]
GT51 (3): AzCIB_4169 [AKU14062.1]; AzCIB_3878 [AKU13771.1]; AzCIB_0065 [AKU09970.1]
GT84+GH189+GH94 (1): AzCIB_2278 [AKU12173.1]
GT94 (1): AzCIB_0829 [AKU10734.1]
GT119 (2): AzCIB_0107 [AKU10012.1]; AzCIB_3787 [AKU13680.1]
GTnc (2): AzCIB_1409 [AKU11311.1]; AzCIB_3688 [AKU13581.1]
PLnc (1): AzCIB_3660 [AKU13553.1]
CE4 (1): AzCIB_1906 [AKU11801.1]
CE11 (1): AzCIB_3780 [AKU13673.1]
CBM50 (2): AzCIB_0042 [AKU09947.1]; AzCIB_3585 [AKU13478.1]

Together, these records describe Azoarcus sp. CIB.